Galactose metabolism - Thermoanaerobacter brockii
KEGG pathway tbo00052
Organism: Thermoanaerobacter brockii (Prokaryotes > Bacteria > Clostridia > Thermoanaerobacter)
Derived from the reference map by orthology, which does not show that the pathway is active here.
Class: Metabolism > Carbohydrate metabolism

[UDP-Gal biosynthesis, Gal => UDP-Gal (module M00554, complete in this genome)]
1) alpha-D-Galactose => alpha-D-Galactose 1-phosphate. ATP + alpha-D-Galactose <=> ADP + alpha-D-Galactose 1-phosphate (R01092, EC 2.7.1.6). Catalysed by galactokinase: Thebr_0621.
2) alpha-D-Galactose 1-phosphate <=> UDP-alpha-D-galactose. UDP-glucose + alpha-D-Galactose 1-phosphate <=> D-Glucose 1-phosphate + UDP-alpha-D-galactose (R00955, EC 2.7.7.12). Catalysed by UDPglucose--hexose-1-phosphate uridylyltransferase: Thebr_0620, Thebr_2052.

[Further reactions]
* UDP-alpha-D-galactose <=> UDP-glucose. UDP-glucose <=> UDP-alpha-D-galactose (R00291, EC 5.1.3.2). Catalysed by UDP-glucose 4-epimerase: Thebr_0622.
* D-Galactonate => 2-Dehydro-3-deoxy-D-galactonate. D-Galactonate <=> 2-Dehydro-3-deoxy-D-galactonate + H2O (R03033, EC 4.2.1.6). Catalysed by galactonate dehydratase: Thebr_2120.
* D-Tagatose 6-phosphate <=> D-Tagatose 1,6-bisphosphate. D-Tagatose 6-phosphate + ATP <=> D-Tagatose 1,6-bisphosphate + ADP (R03236, EC 2.7.1.11). Catalysed by 6-phosphofructokinase 1: Thebr_0701; ATP-dependent phosphofructokinase / diphosphate-dependent phosphofructokinase: Thebr_0507.
* D-Tagatose 6-phosphate <=> D-Tagatose 1,6-bisphosphate. CTP + D-Tagatose 6-phosphate <=> CDP + D-Tagatose 1,6-bisphosphate (R03237, EC 2.7.1.11). Catalysed by 6-phosphofructokinase 1: Thebr_0701.
* D-Tagatose 6-phosphate <=> D-Tagatose 1,6-bisphosphate. UTP + D-Tagatose 6-phosphate <=> UDP + D-Tagatose 1,6-bisphosphate (R03238, EC 2.7.1.11). Catalysed by 6-phosphofructokinase 1: Thebr_0701.
* D-Tagatose 6-phosphate <=> D-Tagatose 1,6-bisphosphate. ITP + D-Tagatose 6-phosphate <=> IDP + D-Tagatose 1,6-bisphosphate (R03239, EC 2.7.1.11). Catalysed by 6-phosphofructokinase 1: Thebr_0701.
* Galactitol => Galactitol 1-phosphate. Galactitol + Protein N(pi)-phospho-L-histidine <=> Galactitol 1-phosphate + Protein histidine (R05570, EC 2.7.1.200). Catalysed by galactitol PTS system EIIA component: Thebr_2126; galactitol PTS system EIIB component: Thebr_2125.
* Lactose => alpha-D-Glucose + D-Galactose. Lactose + H2O <=> alpha-D-Glucose + D-Galactose (R01678, EC 3.2.1.23). Catalysed by beta-galactosidase: Thebr_0629.
* alpha-D-Glucose <=> alpha-D-Glucose 6-phosphate. ATP + alpha-D-Glucose <=> ADP + alpha-D-Glucose 6-phosphate (R01786, EC 2.7.1.2). Catalysed by glucokinase: Thebr_0593, Thebr_2201.
* Galactan => D-Galactose. Galactan + H2O <=> D-Galactose + Galactan (R01105, EC 3.2.1.23). Catalysed by beta-galactosidase: Thebr_0629.
* alpha-D-Galactosyl-(1->3)-1D-myo-inositol <=> D-Galactose + myo-Inositol. alpha-D-Galactosyl-(1->3)-1D-myo-inositol + H2O <=> myo-Inositol + D-Galactose (R01194, EC 3.2.1.22). Catalysed by alpha-galactosidase: Thebr_0628.
* Raffinose => Sucrose. Raffinose + H2O <=> D-Galactose + Sucrose (R01103, EC 3.2.1.22). Catalysed by alpha-galactosidase: Thebr_0628.
* Sucrose => D-Glucose + D-Fructose. Sucrose + H2O <=> D-Fructose + D-Glucose (R00801, EC 3.2.1.20, 3.2.1.26). Catalysed by alpha-glucosidase: Thebr_0006; beta-fructofuranosidase: Thebr_0646.
* Raffinose => Melibiose. Raffinose + H2O <=> Melibiose + D-Fructose (R02410, EC 3.2.1.26). Catalysed by beta-fructofuranosidase: Thebr_0646.
* Melibiose => D-Galactose + D-Glucose. Melibiose + H2O <=> D-Galactose + D-Glucose (R01101, EC 3.2.1.22). Catalysed by alpha-galactosidase: Thebr_0628.
* Stachyose => D-Galactose + Raffinose. Stachyose + H2O <=> Raffinose + D-Galactose (R03634, EC 3.2.1.22). Catalysed by alpha-galactosidase: Thebr_0628.
* Stachyose => D-Gal alpha 1->6D-Gal alpha 1->6D-Glucose. Stachyose + H2O <=> D-Gal alpha 1->6D-Gal alpha 1->6D-Glucose + D-Fructose (R03635, EC 3.2.1.26). Catalysed by beta-fructofuranosidase: Thebr_0646.
* D-Gal alpha 1->6D-Gal alpha 1->6D-Glucose => Melibiose + D-Galactose. D-Gal alpha 1->6D-Gal alpha 1->6D-Glucose + H2O <=> D-Galactose + Melibiose (R05549, EC 3.2.1.22). Catalysed by alpha-galactosidase: Thebr_0628.
* D-Glucose 1-phosphate <=> UDP-glucose. UTP + D-Glucose 1-phosphate <=> Diphosphate + UDP-glucose (R00289, EC 2.7.7.9). Catalysed by UTP--glucose-1-phosphate uridylyltransferase: Thebr_1592.
* D-Glucose 1-phosphate <=> alpha-D-Glucose 6-phosphate (R00959, EC 5.4.2.2). Catalysed by phosphomannomutase / phosphoglucomutase: Thebr_1593.
* 3-beta-D-Galactosyl-sn-glycerol <=> Glycerol + D-Galactose. 3-beta-D-Galactosyl-sn-glycerol + H2O <=> D-Galactose + Glycerol (R01104, EC 3.2.1.22). Catalysed by alpha-galactosidase: Thebr_0628.
* Epimelibiose <=> D-Mannose + D-Galactose. Epimelibiose + H2O <=> D-Mannose + D-Galactose (R01329, EC 3.2.1.22). Catalysed by alpha-galactosidase: Thebr_0628.
* Melibiitol <=> D-Sorbitol + D-Galactose. Melibiitol + H2O <=> D-Sorbitol + D-Galactose (R02926, EC 3.2.1.22). Catalysed by alpha-galactosidase: Thebr_0628.

[Modules complete in this genome]
* UDP-Gal biosynthesis, Gal => UDP-Gal (M00554)
